One subsystem of EMBL GEMs Bacillus sporothermodurans B4102, a genome-scale metabolic model of Bacillus sporothermodurans B4102: 21 reactions and 20 genes.
The model file names no subsystems; reactions are grouped by the subsystem or pathway that their identifiers have in BiGG, VMH, KEGG or MetaCyc, so a group may be only a fragment of its pathway.

- L-Aspartate + Carbamoyl phosphate => N-Carbamoyl-L-aspartate + H+ + Phosphate in the cytosol. Aspartate carbamoyltransferase (EC 2.1.3.2), encoded by B5V89_RS04755 [WP_066230123_1].
- (S)-Dihydroorotate + H2O <=> N-Carbamoyl-L-aspartate + H+ in the cytosol. Dihydroorotase (EC 3.5.2.3), encoded by WP_066230125.1.
- ATP + L-Glutamine + H2O + UTP => ADP + CTP + L-Glutamate + 2 H+ + Phosphate in the cytosol. CTP synthase (glutamine) (EC 6.3.4.2), encoded by WP_066235129.1.
- (S)-Dihydroorotate + Ubiquinone-8 => Orotate + Ubiquinol-8 in the cytosol. Dihydoorotic acid dehydrogenase (quinone8), encoded by WP_066231348.1.
- Orotidine 5'-phosphate + Diphosphate <=> Orotate + 5-Phospho-alpha-D-ribose 1-diphosphate in the cytosol. Orotate phosphoribosyltransferase (EC 2.4.2.10), encoded by WP_066230141.1.
- L-Glutamine + H2O + 5-Phospho-alpha-D-ribose 1-diphosphate => L-Glutamate + Diphosphate + 5-Phospho-beta-D-ribosylamine in the cytosol. Glutamine phosphoribosyldiphosphate amidotransferase (EC 2.4.2.14), encoded by WP_066227673.1.
- ATP + Glycine + 5-Phospho-beta-D-ribosylamine <=> ADP + N1-(5-Phospho-D-ribosyl)glycinamide + H+ + Phosphate in the cytosol. Phosphoribosylglycinamide synthase (EC 6.3.4.13), encoded by WP_066227684.1.
- 10-Formyltetrahydrofolate + N1-(5-Phospho-D-ribosyl)glycinamide <=> N2-Formyl-N1-(5-phospho-D-ribosyl)glycinamide + H+ + 5,6,7,8-Tetrahydrofolate in the cytosol. Phosphoribosylglycinamide formyltransferase (EC 2.1.2.2), encoded by purN [WP_066227678_1].
- 10-Formyltetrahydrofolate + 5-Amino-1-(5-Phospho-D-ribosyl)imidazole-4-carboxamide <=> 5-Formamido-1-(5-phospho-D-ribosyl)imidazole-4-carboxamide + 5,6,7,8-Tetrahydrofolate in the cytosol. Phosphoribosylaminoimidazolecarboxamide formyltransferase (EC 2.1.2.3), encoded by WP_066227681.1.
- ATP + Formate + N1-(5-Phospho-D-ribosyl)glycinamide => ADP + N2-Formyl-N1-(5-phospho-D-ribosyl)glycinamide + H+ + Phosphate in the cytosol. GAR transformylase-T (EC 2.1.2.-), encoded by WP_061793713.1.
- (S)-Dihydroorotate + Menaquinone 8 => Menaquinol 8 + Orotate in the cytosol. Dihydroorotic acid (menaquinone-8), encoded by WP_066231348.1.
- (S)-Dihydroorotate + O2 => Hydrogen peroxide + Orotate in the cytosol. Dihydoorotic acid dehydrogenase  irreversible (EC 1.3.99.11), encoded by WP_066231348.1 or (WP_066230135.1 and WP_066230138.1).
- H+ + Orotidine 5'-phosphate => CO2 + UMP in the cytosol. Orotidine-5'-phosphate decarboxylase (EC 4.1.1.23), encoded by pyrF [WP_066230139_1].
- 5-amino-1-(5-phospho-D-ribosyl)imidazole-4-carboxylate + L-Aspartate + ATP => (S)-2-[5-Amino-1-(5-phospho-D-ribosyl)imidazole-4-carboxamido]succinate + ADP + H+ + Phosphate in the cytosol. Phosphoribosylaminoimidazolesuccinocarboxamide synthase (EC 6.3.2.6), encoded by WP_066227664.1.
- (S)-2-[5-Amino-1-(5-phospho-D-ribosyl)imidazole-4-carboxamido]succinate <=> 5-Amino-1-(5-Phospho-D-ribosyl)imidazole-4-carboxamide + Fumarate in the cytosol. Adenylosuccinate lyase (EC 4.3.2.2), encoded by WP_066227661.1.
- N6-(1,2-Dicarboxyethyl)-AMP <=> AMP + Fumarate in the cytosol. Adenylsuccinate lyase (EC 4.3.2.2), encoded by WP_066227661.1.
- L-Aspartate + GTP + IMP => N6-(1,2-Dicarboxyethyl)-AMP + GDP + 2 H+ + Phosphate in the cytosol. Adenylosuccinate synthase (EC 6.3.4.4), encoded by WP_066235819.1.
- DATP + GMP <=> DADP + GDP in the cytosol. Guanylate kinase  GMPdATP (EC 2.7.4.8), encoded by gmk [WP_066230178_1].
- GMP + 2 H+ + NADPH => IMP + NADP+ + Ammonium in the cytosol. GMP reductase (EC 1.7.1.7), encoded by WP_066228853.1.
- H2O + IMP + NAD+ => H+ + NADH + Xanthosine 5'-phosphate in the cytosol. IMP dehydrogenase (EC 1.1.1.205), encoded by WP_066235412.1.
- ATP + L-Glutamine + H2O + Xanthosine 5'-phosphate => AMP + L-Glutamate + GMP + 2 H+ + Diphosphate in the cytosol. GMP synthase (EC 6.3.5.2), encoded by WP_066235685.1.

Genes: WP_066227661.1, WP_066235819.1, WP_066227681.1, B5V89_RS04755, WP_066235129.1, WP_066231348.1, WP_066230135.1, WP_066230138.1, WP_066230125.1, purN, WP_061793713.1, gmk, WP_066227673.1, WP_066228853.1, WP_066235685.1, WP_066235412.1, pyrF, WP_066230141.1, WP_066227684.1, WP_066227664.1

Subsystem: Purine and Pyrimidine Biosynthesis